Propanoyl-CoA degradation in Hondaea fermentalgiana

Class: Metabolic intermediate metabolism. Proteins placed by automatic annotation (unreviewed entries).

Sub-pathway: succinyl-CoA from propanoyl-CoA
Step 1 of 3: propionyl-CoA carboxylase (EC 6.4.1.3). Genes: FCC1311_021941 (A0A2R5GEI4)
  propanoyl-CoA + hydrogencarbonate + ATP = (S)-methylmalonyl-CoA + ADP + phosphate + H(+) [RHEA:23720]
